# Protein modification > glycosylation > O-linked glycosylation

Organism: Panicum hallii
Source: MapMan bin assignment (PLAZA 5.0)

Protein modification > glycosylation > O-linked glycosylation > hydroxyproline O-linked glycosylation (16):
- Pahal.3G156400
- Pahal.6G024600
- Pahal.2G431100
- Pahal.4G305500
- Pahal.3G497500
- Pahal.9G129600
- Pahal.4G308000
- Pahal.3G299200
- Pahal.2G064500
- Pahal.5G415200
- Pahal.6G180400
- Pahal.9G045300
- Pahal.9G045500
- Pahal.2G064800
- Pahal.9G417000
- Pahal.9G175500

Protein modification > glycosylation > O-linked glycosylation > serine/threonine O-linked glycosylation (4):
Pahal.1G049900, Pahal.1G189600, Pahal.5G045100, Pahal.6G303300

Identifier: 18.1.2
Parent bin: Protein modification > glycosylation
Child terms with annotated genes: Protein modification > glycosylation > O-linked glycosylation > hydroxyproline O-linked glycosylation (16); Protein modification > glycosylation > O-linked glycosylation > serine/threonine O-linked glycosylation (4)
